(R)-pantothenate biosynthesis in Candida albicans WO-1

Class: Cofactor biosynthesis. Proteins placed by automatic annotation (unreviewed entries).

Sub-pathway: (R)-pantoate from 3-methyl-2-oxobutanoate
Step 1 of 2: 3-methyl-2-oxobutanoate hydroxymethyltransferase (EC 2.1.2.11). Genes: CAWG_01322 (C4YFK4)
  (6R)-5,10-methylene-5,6,7,8-tetrahydrofolate + 3-methyl-2-oxobutanoate + H2O = 2-dehydropantoate + (6S)-5,6,7,8-tetrahydrofolate [RHEA:11824]

Sub-pathway: (R)-pantothenate from (R)-pantoate and beta-alanine
Step 1 of 1: pantoate--beta-alanine ligase (AMP-forming) (EC 6.3.2.1). Genes: CAWG_01598 (C4YL81)
  (R)-pantoate + beta-alanine + ATP = (R)-pantothenate + AMP + diphosphate + H(+) [RHEA:10912]
